Glycolysis in Ferrigenium kumadai An22

Genome GCF_018324385.1 (Betaproteobacteria); 12 of 18 orthologous groups present.

- Glk, Glucokinase (COG0837; EC 2.7.1.2): FGKAn22_RS06510 (WP_212784822.1, 334 aa)
  D-glucose + ATP = D-glucose 6-phosphate + ADP + H(+)
- Pgi, Glucose-6-phosphate isomerase (COG0166; EC 5.3.1.9): FGKAn22_RS06465 (WP_212784813.1, 547 aa)
  alpha-D-glucose 6-phosphate = beta-D-fructose 6-phosphate
- PfkA, 6-phosphofructokinase, ATP- or PPi-dependent (COG0205; EC 2.7.1.11;EC 2.7.1.90): FGKAn22_RS04755 (WP_212786835.1, 395 aa)
  beta-D-fructose 6-phosphate + ATP = beta-D-fructose 1,6-bisphosphate + ADP + H(+); beta-D-fructose 6-phosphate + diphosphate = beta-D-fructose 1,6-bisphosphate + phosphate + H(+)
- RbsK, 6-phosphofructokinase, ribokinase family (COG0524; EC 2.7.1.11): FGKAn22_RS11815 (WP_212785831.1, 312 aa)
  beta-D-fructose 6-phosphate + ATP = beta-D-fructose 1,6-bisphosphate + ADP + H(+)
- Fba, Fructose bisphosphate aldolase, class II (COG0191; EC 4.1.2.13): FGKAn22_RS00100 (WP_212785978.1, 354 aa)
  beta-D-fructose 1,6-bisphosphate = D-glyceraldehyde 3-phosphate + dihydroxyacetone phosphate
- FbaB, Fructose bisphosphate aldolase, class IA (COG1830; EC 4.1.2.13): FGKAn22_RS07670 (WP_212785065.1, 349 aa)
  beta-D-fructose 1,6-bisphosphate = D-glyceraldehyde 3-phosphate + dihydroxyacetone phosphate
- TpiA, Triosephosphate isomerase (COG0149; EC 5.3.1.1): FGKAn22_RS03750 (WP_212786646.1, 251 aa)
  D-glyceraldehyde 3-phosphate = dihydroxyacetone phosphate
- GapA, Glyceraldehyde-3-phosphate dehydrogenase (COG0057; EC 1.2.1.12): FGKAn22_RS00085 (WP_212785975.1, 333 aa)
  D-glyceraldehyde 3-phosphate + phosphate + NAD(+) = (2R)-3-phospho-glyceroyl phosphate + NADH + H(+)
- Pgk, 3-phosphoglycerate kinase (COG0126; EC 2.7.2.3): FGKAn22_RS00090 (WP_212785976.1, 393 aa)
  (2R)-3-phosphoglycerate + ATP = (2R)-3-phospho-glyceroyl phosphate + ADP
- GpmI, Phosphoglycerate mutase, BPG-independent (COG0696; EC 5.4.2.12): FGKAn22_RS01645 (WP_212786250.1, 508 aa)
  (2R)-2-phosphoglycerate = (2R)-3-phosphoglycerate
- Eno, Enolase (COG0148; EC 4.2.1.11): FGKAn22_RS04700 (WP_212786824.1, 427 aa)
  (2R)-2-phosphoglycerate = phosphoenolpyruvate + H2O
- PykF, Pyruvate kinase (COG0469; EC 2.7.1.40): FGKAn22_RS00095 (WP_212785977.1, 478 aa)
  pyruvate + ATP = phosphoenolpyruvate + ADP + H(+)
Not found in this genome: Hxk (COG5026), OxdD (COG2140), Pfk2 (COG4809), Fba1 (COG3588), GpmA (COG0588), ApgM (COG3635)
